# Apoptosis - fly - Drosophila yakuba
KEGG pathway dya04214
Organism: Drosophila yakuba (Eukaryotes > Animals > Insects > Diptera)
Genes are placed on KEGG's reference pathway by orthology. The organism may not use every step.
Class: Cellular Processes > Cell growth and death

Interactions and regulation (reference wiring, genes placed by orthology)
* Key: -> activation, -| inhibition, => induced expression, =| repressed expression, --- binding, -+- dissociation, ..> indirect effect, -/- lost interaction, ... state change.
* Dyak_GE19426 [NR1H1]/Dyak_GE16988 [NR2B4] => Dyak_GE22077 [RPR]; Dyak_GE21731 [DRONC]; Dyak_GE22135 [ELF1_2_4]; Dyak_GE16696 [BR-C]; Dyak_GE10258 [EIP93F]
* Dyak_GE10258 [EIP93F] => Dyak_GE22086 [HID]; Dyak_GE11637 [APAF1]; Dyak_GE21731 [DRONC]; Dyak_GE23886 [CASP7]/Dyak_GE26146 [CASP7]; Dyak_GE19433 [STRICA]
* Dyak_GE16696 [BR-C] => Dyak_GE22077 [RPR]; Dyak_GE21731 [DRONC]; Dyak_GE22086 [HID]; Dyak_GE23886 [CASP7]/Dyak_GE26146 [CASP7]
* Dyak_GE22135 [ELF1_2_4] => Dyak_GE22086 [HID]; Dyak_GE23886 [CASP7]/Dyak_GE26146 [CASP7]
* Dyak_GE19062 [BOK] -| Dyak_GE12374 [BUFFY]
* Dyak_GE12374 [BUFFY] -| the complex of Dyak_GE15067 [DNM1L] + Dyak_GE19062 [BOK]
* Dyak_GE12374 [BUFFY] -| Dyak_GE11637 [APAF1] (indirect effect)
* Dyak_GE11637 [APAF1] -> Dyak_GE21731 [DRONC]
* Dyak_GE21731 [DRONC] -> Dyak_GE23886 [CASP7]/Dyak_GE26146 [CASP7]
* Dyak_GE23886 [CASP7]/Dyak_GE26146 [CASP7] -| Dyak_bic; Dyak_LamC/Dyak_GE25472 [LMNB]; Dyak_eIF5; Dyak_GE20224 [PARP1]
* Dyak_GE22077 [RPR] -| Dyak_GE16751 [MFN2]/Dyak_GE28754 [MFN2]
* Dyak_GE25281 [EIF2AK3] -> Dyak_GE12912 [ATF4]
* Dyak_Dredd -> Dyak_GE23886 [CASP7]/Dyak_GE26146 [CASP7]
* Dyak_GE24690 [BIRC6] -| Dyak_GE22078 [GRIM]; Dyak_GE22077 [RPR]
* Dyak_GE12201 [EGFR] -> Dyak_GE24771 [KRAS]
* Dyak_GE24771 [KRAS] -> Dyak_GE16257 [BRAF]
* Dyak_GE16257 [BRAF] -> Dyak_GE11327 [ERK]
* Dyak_GE11327 [ERK] -| Dyak_GE22086 [HID]
* the complex of Dyak_GE13841 [STK3] + Dyak_GE23988 [SAV1] + Dyak_GE23359 [LATS1_2] => Dyak_GE22086 [HID]
* Dyak_Traf1 -> Dyak_GE25632 [MAP3K5]
* Dyak_GE25632 [MAP3K5] -> Dyak_GE26274 [JNK] (indirect effect)
* Dyak_GE26274 [JNK] -> Dyak_GE19337 [JUN]; Dyak_GE23884 [FOSLN] (phosphorylation)
* Dyak_GE23884 [FOSLN] => Dyak_GE22086 [HID]; Dyak_GE25849 [DUSP10]
* Dyak_GE25849 [DUSP10] -| Dyak_GE26274 [JNK]
* Dyak_GE19337 [JUN] => Dyak_GE22086 [HID]; Dyak_GE25849 [DUSP10]
* Dyak_GE26399 [ATM] -> Dyak_GE23990 [TP63]
* Dyak_GE23990 [TP63] => Dyak_GE22076 [SKL]; Dyak_GE22078 [GRIM]; Dyak_GE22077 [RPR]; Dyak_GE22086 [HID]
* Dyak_GE17270 [ATR] -> Dyak_GE23990 [TP63]
* Dyak_GE19335 [EGR] -> Dyak_GE15508 [WGN]
* Dyak_GE15508 [WGN] -> Dyak_GE17475 [TRAF6]
* Dyak_GE17475 [TRAF6] -> the complex of Dyak_GE12037 [MAP3K7IP2] + Dyak_Tak1
* Dyak_Tak1 -> Dyak_GE16180 [MAP2K7] (phosphorylation)
* Dyak_GE16180 [MAP2K7] -> Dyak_GE26274 [JNK] (phosphorylation)

Genes
* Dyak_GE10258: uncharacterized protein [K20015]
* Dyak_GE10835: uncharacterized protein, isoform A [K07870; EC 3.6.5.-]
* Dyak_GE11327: uncharacterized protein [K04371; EC 2.7.11.24]
* Dyak_GE11637: uncharacterized protein [K02084]
* Dyak_GE12037: uncharacterized protein, isoform A [K04404]
* Dyak_GE12201: uncharacterized protein, isoform B [K04361; EC 2.7.10.1]
* Dyak_LamC (Dyak_GE12307): LamC, isoform A [K07611]
* Dyak_GE12374: uncharacterized protein, isoform B [K20017]
* Dyak_bic (Dyak_GE12499): bic [K01527]
* Dyak_GE12756: uncharacterized protein, isoform A [K08738]
* Dyak_GE12757: uncharacterized protein [K08738]
* Dyak_GE12912: uncharacterized protein, isoform A [K04374]
* Dyak_GE13841: uncharacterized protein [K04412]
* Dyak_GE14302: uncharacterized protein, isoform B [K20008; EC 3.4.22.-]
* Dyak_GE15067: uncharacterized protein, isoform A [K17065; EC 3.6.5.5]
* Dyak_Tak1 (Dyak_GE15342): Tak1 [K04427; EC 2.7.11.25]
* Dyak_GE15508: uncharacterized protein [K16679]
* Dyak_eIF5 (Dyak_GE15998): eIF5, isoform A [K03262]
* Dyak_GE16180: uncharacterized protein, isoform B [K04431; EC 2.7.12.2]
* Dyak_GE16257: uncharacterized protein [K04365; EC 2.7.11.1]
* Dyak_Dredd (Dyak_GE16575): dredd [K04398; EC 3.4.22.61]
* Dyak_GE16696: uncharacterized protein [K02174]
* Dyak_GE16751: uncharacterized protein, isoform B [K06030; EC 3.6.5.-]
* Dyak_GE16902: uncharacterized protein [K05770]
* Dyak_GE16988: uncharacterized protein [K14030]
* Dyak_GE17270: uncharacterized protein [K06640; EC 2.7.11.1]
* Dyak_GE17475: uncharacterized protein [K03175; EC 2.3.2.27]
* Dyak_GE17954: uncharacterized protein, isoform A [K04727; EC 1.-.-.-]
* Dyak_Traf1 (Dyak_GE18283): Traf1, isoform C [K09848]
* Dyak_GE19062: uncharacterized protein, isoform A [K02561]
* Dyak_GE19335: uncharacterized protein, isoform A [K16678]
* Dyak_GE19337: uncharacterized protein [K04448]
* Dyak_GE19426: uncharacterized protein, isoform B [K14034]
* Dyak_GE19433: uncharacterized protein, isoform A [K20010; EC 3.4.22.-]
* Dyak_GE20224: uncharacterized protein, isoform A [K24070; EC 2.4.2.30]
* Dyak_GE20352: uncharacterized protein, isoform A [K03386; EC 1.11.1.24]
* Dyak_GE21731: uncharacterized protein [K20009; EC 3.4.22.-]
* Dyak_GE22076: uncharacterized protein [K20019]
* Dyak_GE22077: uncharacterized protein [K20014]
* Dyak_GE22078: uncharacterized protein [K20018]
* Dyak_GE22086: uncharacterized protein [K20016]
* Dyak_GE22135: uncharacterized protein, isoform A [K09428]
* Dyak_GE23359: uncharacterized protein [K08791; EC 2.7.11.1]
* Dyak_GE23884: uncharacterized protein, isoform B [K09031]
* Dyak_GE23886: uncharacterized protein [K04397; EC 3.4.22.60]
* Dyak_GE23988: uncharacterized protein, isoform C [K16686]
* Dyak_GE23990: uncharacterized protein, isoform A [K10149]
* Dyak_GE24690: uncharacterized protein, isoform B [K10586; EC 2.3.2.23]
* Dyak_GE24771: uncharacterized protein [K07827]
* Dyak_GE25281: uncharacterized protein [K08860; EC 2.7.11.1]
* Dyak_GE25472: uncharacterized protein, isoform C [K07611]
* Dyak_GE25632: uncharacterized protein [K04426; EC 2.7.11.25]
* Dyak_GE25849: uncharacterized protein [K20216; EC 3.1.3.16, 3.1.3.48]
* Dyak_GE26146: uncharacterized protein [K04397; EC 3.4.22.60]
* Dyak_GE26274: uncharacterized protein [K04440; EC 2.7.11.24]
* Dyak_GE26399: uncharacterized protein [K04728; EC 2.7.11.1]
* Dyak_GE26447: uncharacterized protein [K08669; EC 3.4.21.108]
* Dyak_GE28754: uncharacterized protein [K06030; EC 3.6.5.-]
